L-serine biosynthesis in Thermus filiformis

Class: Amino-acid biosynthesis. Proteins placed by automatic annotation (unreviewed entries).

Sub-pathway: L-serine from 3-phospho-D-glycerate
Step 1 of 3: phosphoglycerate dehydrogenase (EC 1.1.1.95); 2-oxoglutarate reductase (EC 1.1.1.399). Genes: THFILI_00785 (A0A0A2WL05)
  (2R)-3-phosphoglycerate + NAD(+) = 3-phosphooxypyruvate + NADH + H(+) [RHEA:12641]
  (R)-2-hydroxyglutarate + NAD(+) = 2-oxoglutarate + NADH + H(+) [RHEA:49612]
